Organism: Aleadryas rufinucha. Proteins placed by automatic annotation (unreviewed entries).

Member: trimethyllysine dioxygenase (EC 1.14.11.8). Genes: Tmlhe (ALERUF_R01323, A0A7K8HIX4)
  N(6),N(6),N(6)-trimethyl-L-lysine + 2-oxoglutarate + O2 = (3S)-3-hydroxy-N(6),N(6),N(6)-trimethyl-L-lysine + succinate + CO2 [RHEA:14181]

Pathway: carnitine biosynthesis (amine and polyamine biosynthesis) in Aleadryas rufinucha.
